Thiamine diphosphate biosynthesis in Methanobrevibacter thaueri

Class: Cofactor biosynthesis. Proteins placed by automatic annotation (unreviewed entries).

Sub-pathway: 4-methyl-5-(2-phosphoethyl)-thiazole from 5-(2-hydroxyethyl)-4-methylthiazole
Step 1 of 1: hydroxyethylthiazole kinase (EC 2.7.1.50). Genes: thiM (MBBTH_13490, A0A315XLL4)
  5-(2-hydroxyethyl)-4-methylthiazole + ATP = 4-methyl-5-(2-phosphooxyethyl)-thiazole + ADP + H(+) [RHEA:24212]

Sub-pathway: thiamine phosphate from 4-amino-2-methyl-5-diphosphomethylpyrimidine and 4-methyl-5-(2-phosphoethyl)-thiazole
Step 1 of 1: thiamine phosphate synthase (EC 2.5.1.3). Genes: thiE (MBBTH_13500, A0A315XLG6)
  2-[(2R,5Z)-2-carboxy-4-methylthiazol-5(2H)-ylidene]ethyl phosphate + 4-amino-2-methyl-5-(diphosphooxymethyl)pyrimidine + 2 H(+) = thiamine phosphate + CO2 + diphosphate [RHEA:47844]
  4-methyl-5-(2-phosphooxyethyl)-thiazole + 4-amino-2-methyl-5-(diphosphooxymethyl)pyrimidine + H(+) = thiamine phosphate + diphosphate [RHEA:22328]
  2-(2-carboxy-4-methylthiazol-5-yl)ethyl phosphate + 4-amino-2-methyl-5-(diphosphooxymethyl)pyrimidine + 2 H(+) = thiamine phosphate + CO2 + diphosphate [RHEA:47848]

Sub-pathway: thiamine diphosphate from thiamine phosphate
Step 1 of 1: thiamine-phosphate kinase (EC 2.7.4.16). Genes: thiL_2 (MBBTH_20670, A0A315XJL5)
  thiamine phosphate + ATP = thiamine diphosphate + ADP [RHEA:15913]

Not placed at a step:
Member: tRNA uracil 4-sulfurtransferase (EC 2.8.1.4). Genes: thiI (MBBTH_16370, A0A315Y7R7)
  [ThiI sulfur-carrier protein]-S-sulfanyl-L-cysteine + a uridine in tRNA + 2 reduced [2Fe-2S]-[ferredoxin] + ATP + H(+) = [ThiI sulfur-carrier protein]-L-cysteine + a 4-thiouridine in tRNA + 2 oxidized [2Fe-2S]-[ferredoxin] + AMP + diphosphate [RHEA:24176]
  [ThiS sulfur-carrier protein]-C-terminal Gly-Gly-AMP + S-sulfanyl-L-cysteinyl-[cysteine desulfurase] + AH2 = [ThiS sulfur-carrier protein]-C-terminal-Gly-aminoethanethioate + L-cysteinyl-[cysteine desulfurase] + A + AMP + 2 H(+) [RHEA:43340]
Member: phosphomethylpyrimidine synthase (EC 4.1.99.17). Genes: thiC_1 (MBBTH_16660, A0A315XL47), thiC_2 (MBBTH_19460, A0A315XNB6)
  5-amino-1-(5-phospho-beta-D-ribosyl)imidazole + S-adenosyl-L-methionine = 4-amino-2-methyl-5-(phosphooxymethyl)pyrimidine + CO + 5'-deoxyadenosine + formate + L-methionine + 3 H(+) [RHEA:24840]
